Organism: Thalassolituus maritimus. Proteins placed by automatic annotation (unreviewed entries).

Member: 3-deoxy-8-phosphooctulonate synthase (EC 2.5.1.55). Genes: kdsA (SAMN05421686_10167, A0A1N7IWC3)
  D-arabinose 5-phosphate + phosphoenolpyruvate + H2O = 3-deoxy-alpha-D-manno-2-octulosonate-8-phosphate + phosphate [RHEA:14053]
Member: Kdo2-lipid IVA acyltransferase (EC 2.3.1.241). Genes: lpxL (SAMN05421686_102263, A0A1N7JZR5)
  an alpha-Kdo-(2->4)-alpha-Kdo-(2->6)-lipid IVA + a fatty acyl-[ACP] = an alpha-Kdo-(2->4)-alpha-Kdo-(2->6)-(acyl)-lipid IVA + holo-[ACP] [RHEA:69396]

Pathway: lipopolysaccharide biosynthesis (bacterial outer membrane biogenesis) in Thalassolituus maritimus.
